ABC transporters - Halyomorpha halys (brown marmorated stink bug)
KEGG pathway hhal02010
Organism: Halyomorpha halys (brown marmorated stink bug) (Eukaryotes > Animals > Insects > other Insecta)
Derived from the reference map by orthology, which does not show that the pathway is active here.
Class: Environmental Information Processing > Membrane transport

Genes:
* 106692476: retinal-specific ATP-binding cassette transporter-like [K05641]
* 106692533: retinal-specific ATP-binding cassette transporter-like isoform X1 [K05641]
* 106677215: ATP-binding cassette sub-family A member 3-like isoform X1 [K05643]
* 106679644: ATP-binding cassette sub-family A member 1-like [K05643]
* 106680305: ATP-binding cassette sub-family A member 3-like isoform X1 [K05643]
* 106684194: ATP-binding cassette sub-family A member 3-like [K05643]
* 106680400: ATP-binding cassette sub-family B member 8, mitochondrial-like [K05655]
* 106687169: ATP-binding cassette sub-family B member 10, mitochondrial isoform X1 [K05657]
* 106679277: multidrug resistance protein 1B isoform X1 [K05658; EC 7.6.2.2]
* 106680716: phosphatidylcholine translocator ABCB4-like [K05658; EC 7.6.2.2]
* 106680717: LOW QUALITY PROTEIN: phosphatidylcholine translocator ABCB4 [K05658; EC 7.6.2.2]
* 106682805: multidrug resistance protein 1-like [K05658; EC 7.6.2.2]
* 106687632: ABC transporter B family member 17-like [K05658; EC 7.6.2.2]
* 106692935: multidrug resistance protein 2 [K05658; EC 7.6.2.2]
* 106680715: multidrug resistance protein 1-like [K05659; EC 7.6.2.2]
* 106684013: phosphatidylcholine translocator ABCB4-like isoform X1 [K05659; EC 7.6.2.2]
* 106684014: ABC transporter B family member 3-like isoform X1 [K05659; EC 7.6.2.2]
* 106688466: phosphatidylcholine translocator ABCB4-like [K05659; EC 7.6.2.2]
* 112211270: phosphatidylcholine translocator ABCB4-like [K05659; EC 7.6.2.2]
* Hmt-1 (106691526): ATP-binding cassette sub-family B member 6, mitochondrial [K05661]
* 106685254: ATP-binding cassette sub-family B member 7, mitochondrial [K05662]
* 106679267: multidrug resistance-associated protein 1-like [K05665; EC 7.6.2.3]
* 106679268: multidrug resistance-associated protein 1-like [K05665; EC 7.6.2.3]
* MRP (106680913): multidrug resistance-associated protein 1 isoform X1 [K05665; EC 7.6.2.3]
* 106682384: multidrug resistance-associated protein 1-like isoform X1 [K05665; EC 7.6.2.3]
* 106682386: multidrug resistance-associated protein 1 [K05665; EC 7.6.2.3]
* 106682387: multidrug resistance-associated protein 1-like [K05665; EC 7.6.2.3]
* 106682388: multidrug resistance-associated protein 1-like [K05665; EC 7.6.2.3]
* 106682389: multidrug resistance-associated protein 1-like [K05665; EC 7.6.2.3]
* 106682390: multidrug resistance-associated protein 1 isoform X1 [K05665; EC 7.6.2.3]
* 106682396: multidrug resistance-associated protein 1-like [K05665; EC 7.6.2.3]
* 106682397: multidrug resistance-associated protein 1-like [K05665; EC 7.6.2.3]
* 106686292: multidrug resistance-associated protein 1-like [K05665; EC 7.6.2.3]
* Sur (106682755): ATP-binding cassette sub-family C member Sur [K05667]
* 106681580: multidrug resistance-associated protein 5-like isoform X1 [K05668]
* 106689198: multidrug resistance-associated protein 5-like isoform X1 [K05668]
* 106680392: multidrug resistance-associated protein 4-like isoform X1 [K05673]
* 106680437: probable multidrug resistance-associated protein lethal(2)03659 [K05673]
* 106680452: probable multidrug resistance-associated protein lethal(2)03659 [K05673]
* 106681805: multidrug resistance-associated protein 7 [K05674]
* ABCD (106686545): ATP-binding cassette sub-family D member 1 [K05676; EC 7.6.2.4]
* Pmp70 (106685048): ATP-binding cassette sub-family D member 3 [K05677; EC 7.6.2.4]
* 106679865: ATP-binding cassette sub-family G member 4-like [K05679]
* 106680779: ATP-binding cassette sub-family G member 1 isoform X1 [K05679]
* 106680781: ATP-binding cassette sub-family G member 4 isoform X1 [K05679]
* 106681836: ATP-binding cassette sub-family G member 1-like [K05679]
* 106682081: ATP-binding cassette sub-family G member 4 [K05679]
* 106682254: ATP-binding cassette sub-family G member 1 [K05679]
* Atet (106687094): ATP-binding cassette sub-family G member 1-like isoform X1 [K05679]
* 106688305: ATP-binding cassette sub-family G member 1-like isoform X1 [K05679]
* 106689655: ATP-binding cassette sub-family G member 1 [K05679]
* 106690257: ATP-binding cassette sub-family G member 1 isoform X1 [K05679]
* 106686611: ATP-binding cassette sub-family G member 4 [K05680]
* 106686909: ATP-binding cassette sub-family G member 1-like [K05680]
* E23 (106681004): ABC transporter G family member 21 isoform X1 [K05681]
* 106682732: ATP-binding cassette sub-family G member 5 [K05683]
* 106681656: ATP-binding cassette sub-family G member 5 isoform X2 [K05684]
